UMP biosynthesis via de novo pathway in Azospirillum humicireducens

Class: Pyrimidine metabolism. Proteins placed by automatic annotation (unreviewed entries).

Sub-pathway: (S)-dihydroorotate from bicarbonate
Step 1 of 3: carbamoyl-phosphate synthase (glutamine-hydrolyzing) (EC 6.3.5.5); glutaminase (EC 3.5.1.2). Genes: carA (A6A40_03750, A0A160JE70)
  hydrogencarbonate + L-glutamine + 2 ATP + H2O = carbamoyl phosphate + L-glutamate + 2 ADP + phosphate + 2 H(+) [RHEA:18633]
  L-glutamine + H2O = L-glutamate + NH4(+) [RHEA:15889]
Step 1 of 3: carbamoyl-phosphate synthase (glutamine-hydrolyzing) (EC 6.3.5.5); carbamoyl-phosphate synthase (ammonia) (EC 6.3.4.16). Genes: carB (A6A40_00540, A0A168XZ55)
  hydrogencarbonate + L-glutamine + 2 ATP + H2O = carbamoyl phosphate + L-glutamate + 2 ADP + phosphate + 2 H(+) [RHEA:18633]
  hydrogencarbonate + NH4(+) + 2 ATP = carbamoyl phosphate + 2 ADP + phosphate + 2 H(+) [RHEA:18029]
Step 2 of 3: aspartate carbamoyltransferase (EC 2.1.3.2). Genes: pyrB (A6A40_05495, A0A160JEY8)
  carbamoyl phosphate + L-aspartate = N-carbamoyl-L-aspartate + phosphate + H(+) [RHEA:20013]
Step 3 of 3: dihydroorotase (EC 3.5.2.3). Genes: pyrC (A6A40_08050, A0A160JG17), pyrC (A6A40_05500, A0A161JB97)
  (S)-dihydroorotate + H2O = N-carbamoyl-L-aspartate + H(+) [RHEA:24296]

Sub-pathway: orotate from (S)-dihydroorotate (quinone route)
Step 1 of 1: dihydroorotate dehydrogenase (quinone) (EC 1.3.5.2). Genes: pyrD (A6A40_10240, A0A160JGX0)
  (S)-dihydroorotate + a quinone = orotate + a quinol [RHEA:30187]

Sub-pathway: UMP from orotate
Step 1 of 2: orotate phosphoribosyltransferase (EC 2.4.2.10). Genes: pyrE (A6A40_02605, A0A160JDR0)
  orotidine 5'-phosphate + diphosphate = orotate + 5-phospho-alpha-D-ribose 1-diphosphate [RHEA:10380]
Step 2 of 2: orotidine-5'-phosphate decarboxylase (EC 4.1.1.23). Genes: pyrF (A6A40_10825, A0A160JH53)
  orotidine 5'-phosphate + H(+) = UMP + CO2 [RHEA:11596]
